Ubiquinone biosynthesis in Peronospora effusa

Class: Cofactor biosynthesis. Proteins placed by automatic annotation (unreviewed entries).

Member: 3-demethylubiquinol 3-O-methyltransferase (EC 2.1.1.64); polyprenyldihydroxybenzoate methyltransferase (EC 2.1.1.114). Genes: DD238_002832 (A0A3M6VG66)
  a 3-demethylubiquinol + S-adenosyl-L-methionine = a ubiquinol + S-adenosyl-L-homocysteine + H(+) [RHEA:44380]
  a 3-demethylubiquinone + S-adenosyl-L-methionine = a ubiquinone + S-adenosyl-L-homocysteine [RHEA:81215]
  a 3,4-dihydroxy-5-(all-trans-polyprenyl)benzoate + S-adenosyl-L-methionine = a 4-hydroxy-3-methoxy-5-(all-trans-polyprenyl)benzoate + S-adenosyl-L-homocysteine + H(+) [RHEA:44452]
Member: 4-hydroxybenzoate polyprenyltransferase (EC 2.5.1.39). Genes: DD238_005287 (A0A3M6VVD8)
  an all-trans-polyprenyl diphosphate + 4-hydroxybenzoate = a 4-hydroxy-3-(all-trans-polyprenyl)benzoate + diphosphate [RHEA:44504]
Member: 4-hydroxy-3-methoxy-5-polyprenylbenzoate decarboxylase (EC 4.1.1.130). Genes: DD238_002737 (A0A3M6VTN3)
  a 4-hydroxy-3-methoxy-5-(all-trans-polyprenyl)benzoate + H(+) = a 2-methoxy-6-(all-trans-polyprenyl)phenol + CO2 [RHEA:81179]
Member: 2-methoxy-6-polyprenylphenol 4-hydroxylase (EC 1.14.15.46); 4-hydroxy-3-polyprenylbenzoate 5-hydroxylase (EC 1.14.15.45). Genes: DD238_000710 (A0A3M6VUJ3)
  a 2-methoxy-6-(all-trans-polyprenyl)phenol + 2 reduced [2Fe-2S]-[ferredoxin] + O2 + 2 H(+) = a 2-methoxy-6-(all-trans-polyprenyl)benzene-1,4-diol + 2 oxidized [2Fe-2S]-[ferredoxin] + H2O [RHEA:81183]
  a 4-hydroxy-3-(all-trans-polyprenyl)benzoate + 2 reduced [2Fe-2S]-[ferredoxin] + O2 + 2 H(+) = a 3,4-dihydroxy-5-(all-trans-polyprenyl)benzoate + 2 oxidized [2Fe-2S]-[ferredoxin] + H2O [RHEA:81195]
Other members. Genes: DD238_005165 (A0A3M6VJ84)
